Redox homeostasis > glutathione-based redox regulation > glutathione biosynthesis > glutathione synthetase (GS)
Fragaria vesca, MapMan bin assignment (PLAZA 5.0)

Identifier: 10.3.1.2
Parent bin: Redox homeostasis > glutathione-based redox regulation > glutathione biosynthesis

Genes assigned to this bin (1):
- FvH4_6g05260
